Phosphate and sulfur in Rhizobium flavum YW14
Subsystem of EMBL GEMs Rhizobium flavum YW14, a genome-scale metabolic model of Rhizobium flavum YW14. It holds 7 reactions and 1 gene.
The model file names no subsystems; reactions are grouped by the subsystem or pathway that their identifiers have in BiGG, VMH, KEGG or MetaCyc, so a group may be only a fragment of its pathway.

1. FMN dependent monooxygenase  ethanesulfonate
   O2 + Ethanesulfonate + Flavin mononucleotide reduced -> Acetaldehyde + FMN + H+ + H2O + Sulfite  (cytosol)
   Genes: WP_077547005.1

2. FmnRD dependent monooxygenase  methanesulfonate
   Methanesulfonate + O2 + Flavin mononucleotide reduced -> Formaldehyde + FMN + H+ + H2O + Sulfite  (cytosol)
   Genes: WP_077547005.1

3. FMN dependent monooxygenase  butanesulfonate
   O2 + Butanesulfonate + Flavin mononucleotide reduced -> Butanal + FMN + H+ + H2O + Sulfite  (cytosol)
   Genes: WP_077547005.1

4. FMN dependent monooxygenase  hexanesulfonate
   O2 + Flavin mononucleotide reduced + Hexanesulfonate -> FMN + H+ + H2O + Sulfite + Hexanal  (cytosol)
   Genes: WP_077547005.1

5. FMN dependent monooxygenase  taurine
   O2 + Taurine + Flavin mononucleotide reduced -> FMN + H+ + H2O + Sulfite + Aminoacetaldehyde  (cytosol)
   Genes: WP_077547005.1

6. FMN dependent monooxygenase  sulfoacetate
   O2 + Flavin mononucleotide reduced + Sulfoacetate -> FMN + Glyoxylate + H+ + H2O + Sulfite  (cytosol)
   Genes: WP_077547005.1

7. FMN dependent monooxygenase  isethionate
   O2 + Flavin mononucleotide reduced + Isethionate -> FMN + Glycolaldehyde + H+ + H2O + Sulfite  (cytosol)
   Genes: WP_077547005.1